Organism: Solanum lycopersicum
Source: MapMan bin assignment (MapMan store resource 539)

Genes assigned to this bin (1):
- Solyc12g009600

MapMan bin: Photosynthesis > photophosphorylation > photosystem II > photosynthetic acclimation > acclimation factor activities > acclimation factor (MPH2)
Identifier: 1.1.1.5.5.1
Parent bin: Photosynthesis > photophosphorylation > photosystem II > photosynthetic acclimation > acclimation factor activities
